Pathway: Homologous recombination - Flavobacterium album
KEGG pathway falb03440
Organism: Flavobacterium album (Prokaryotes > Bacteria > Bacteroidota > Flavobacterium)
The steps and any description are KEGG's general ones. This genome's genes are matched to them by orthology.
Class: Genetic Information Processing > Replication and repair

Genes
  recJ (HYN59_03190): single-stranded-DNA-specific exonuclease RecJ [K07462; EC 3.1.-.-]
  HYN59_05240: single-stranded DNA-binding protein [K03111]
  HYN59_06220: single-stranded DNA-binding protein [K03111]
  HYN59_00215: DNA replication and repair protein RecF [K03629]
  recO (HYN59_05400): DNA repair protein RecO [K03584]
  recA (HYN59_04890): recombinase RecA [K03553]
  HYN59_02215: DNA polymerase I [K02335; EC 2.7.7.7]
  HYN59_02080: Holliday junction branch migration protein RuvA [K03550]
  HYN59_02095: Holliday junction branch migration DNA helicase RuvB [K03551; EC 5.6.2.4]
  HYN59_02340: crossover junction endodeoxyribonuclease RuvC [K01159; EC 3.1.21.10]
  HYN59_12905: ATP-dependent DNA helicase RecG [K03655; EC 5.6.2.4]
  HYN59_02380: DNA polymerase III subunit alpha [K02337; EC 2.7.7.7]
  dnaN (HYN59_14580): DNA polymerase III subunit beta [K02338; EC 2.7.7.7]
  dnaX (HYN59_13710): DNA polymerase III subunit gamma/tau [K02343; EC 2.7.7.7]
  holA (HYN59_12410): DNA polymerase III subunit delta [K02340; EC 2.7.7.7]
  HYN59_04415: DNA polymerase III subunit delta' [K02341; EC 2.7.7.7]
  HYN59_08725: DNA polymerase III subunit epsilon [K02342; EC 2.7.7.7]
  HYN59_11220: exonuclease [K02342; EC 2.7.7.7]
  HYN59_13265: 3'-5' exonuclease [K02342; EC 2.7.7.7]
  HYN59_14935: DNA polymerase III subunit epsilon [K02342; EC 2.7.7.7]
  HYN59_15365: DNA polymerase III subunit epsilon [K02342; EC 2.7.7.7]
  HYN59_17845: DNA polymerase III subunit epsilon [K02342; EC 2.7.7.7]
  priA (HYN59_14175): primosomal protein N' [K04066; EC 5.6.2.4]
